Adenosylcobalamin biosynthesis in Aquipluma nitroreducens

Class: Cofactor biosynthesis. Proteins placed by automatic annotation (unreviewed entries).

Sub-pathway: adenosylcobalamin from cob(II)yrinate a,c-diamide
Step 2 of 7: corrinoid adenosyltransferase (EC 2.5.1.17). Genes: AQPE_3714 (A0A5K7SDG6)
  2 cob(II)alamin + reduced [electron-transfer flavoprotein] + 2 ATP = 2 adenosylcob(III)alamin + 2 triphosphate + oxidized [electron-transfer flavoprotein] + 3 H(+) [RHEA:28671]
  2 cob(II)yrinate a,c diamide + reduced [electron-transfer flavoprotein] + 2 ATP = 2 adenosylcob(III)yrinate a,c-diamide + 2 triphosphate + oxidized [electron-transfer flavoprotein] + 3 H(+) [RHEA:11528]
Step 5 of 7: adenosylcobinamide-phosphate guanylyltransferase (EC 2.7.7.62); adenosylcobinamide kinase (EC 2.7.1.156). Genes: AQPE_2460 (A0A5K7S9N8)
  adenosylcob(III)inamide phosphate + GTP + H(+) = adenosylcob(III)inamide-GDP + diphosphate [RHEA:22712]
  adenosylcob(III)inamide + ATP = adenosylcob(III)inamide phosphate + ADP + H(+) [RHEA:15769]
  adenosylcob(III)inamide + GTP = adenosylcob(III)inamide phosphate + GDP + H(+) [RHEA:15765]
Step 7 of 7: adenosylcobinamide-GDP ribazoletransferase (EC 2.7.8.26). Genes: cobS (AQPE_2462, A0A5K7S9Q6)
  alpha-ribazole + adenosylcob(III)inamide-GDP = adenosylcob(III)alamin + GMP + H(+) [RHEA:16049]
  alpha-ribazole 5'-phosphate + adenosylcob(III)inamide-GDP = adenosylcob(III)alamin 5'-phosphate + GMP + H(+) [RHEA:23560]

Not placed at a step:
Other members. Genes: cobQ (AQPE_2464, A0A5K7S9Q9), cobD (AQPE_2457, A0A5K7S9X0)
